UDP-N-acetyl-alpha-D-glucosamine biosynthesis in Mycolicibacterium brumae

Class: Nucleotide-sugar biosynthesis. Proteins placed by automatic annotation (unreviewed entries).

Sub-pathway: UDP-N-acetyl-alpha-D-glucosamine from N-acetyl-alpha-D-glucosamine 1-phosphate
Step 1 of 1: UDP-N-acetylglucosamine diphosphorylase (EC 2.7.7.23); glucosamine-1-phosphate N-acetyltransferase (EC 2.3.1.157). Genes: glmU (CQY22_004140, A0A2G5PFE4)
  N-acetyl-alpha-D-glucosamine 1-phosphate + UTP + H(+) = UDP-N-acetyl-alpha-D-glucosamine + diphosphate [RHEA:13509]
  alpha-D-glucosamine 1-phosphate + acetyl-CoA = N-acetyl-alpha-D-glucosamine 1-phosphate + CoA + H(+) [RHEA:13725]
